MapMan bin: Cell cycle organisation > mitosis and meiosis > chromosome segregation > kinetochore proteins
Species: Elaeis guineensis
Database: MapMan bin assignment (PLAZA 5.0)
Identifier: 13.3.2.3
Parent bin: Cell cycle organisation > mitosis and meiosis > chromosome segregation
Child terms with annotated genes: Cell cycle organisation > mitosis and meiosis > chromosome segregation > kinetochore proteins > kinetochore assembly protein (CENP-C) (2); Cell cycle organisation > mitosis and meiosis > chromosome segregation > kinetochore proteins > NDC80 outer kinetochore complex (4); Cell cycle organisation > mitosis and meiosis > chromosome segregation > kinetochore proteins > center kinetochore protein (Mis12) (1)

Cell cycle organisation > mitosis and meiosis > chromosome segregation > kinetochore proteins > kinetochore assembly protein (CENP-C) (2):
- p5.00_sc00018_p0245
- p5.00_sc00105_p0024

Cell cycle organisation > mitosis and meiosis > chromosome segregation > kinetochore proteins > NDC80 outer kinetochore complex (4):
p5.00_sc00064_p0050, p5.00_sc00091_p0016, p5.00_sc00099_p0036, p5.00_sc00400_p0004

Cell cycle organisation > mitosis and meiosis > chromosome segregation > kinetochore proteins > center kinetochore protein (Mis12) (1):
p5.00_sc00185_p0023
